MapMan bin: Solute transport > carrier-mediated transport > ZIP family > metal cation transporter (ZTP)
Species: Schrenkiella parvula
Database: MapMan bin assignment (PLAZA 5.0)
Identifier: 24.2.11.4
Parent bin: Solute transport > carrier-mediated transport > ZIP family

Genes assigned to this bin (1):
- Sp3g18900
